Heme A biosynthesis in Brumimicrobium oceani

Class: Porphyrin-containing compound metabolism. Proteins placed by automatic annotation (unreviewed entries).

Sub-pathway: heme A from heme O
Step 1 of 1: heme a synthase (EC 1.17.99.9). Genes: ctaA (DIT68_13295, A0A2U2XA99)
  Fe(II)-heme o + 2 A + H2O = Fe(II)-heme a + 2 AH2 [RHEA:63388]
